# Folate transport and metabolism - Fodinisporobacter ferrooxydans
KEGG pathway ffe04981
Organism: Fodinisporobacter ferrooxydans (Prokaryotes > Bacteria > Bacilli > Fodinisporobacter)
Derived from the reference map by orthology, which does not show that the pathway is active here.
Only part of this genome's gene assignments is listed here.
Class: Organismal Systems > Digestive system

Genes:
- metH (LSG31_02135): 5-methyltetrahydrofolate--homocysteine methyltransferase [K00548; EC 2.1.1.13]
- LSG31_15510: serine hydroxymethyltransferase [K00600; EC 2.1.2.1]
